# Integrated stress response (ISR) signaling pathway - Brevundimonas pondensis
KEGG pathway bpon04156
Organism: Brevundimonas pondensis (Prokaryotes > Bacteria > Alphaproteobacteria > Brevundimonas)
Derived from the reference map by orthology, which does not show that the pathway is active here.
Class: Cellular Processes > Cell growth and death

Genes
- IFE19_00390: tRNA-Met [K14230]
- IFE19_03995: tRNA-Met [K14230]
- IFE19_12010: tRNA-Ile [K14230]
- IFE19_15565: tRNA-Met [K14230]
- dnaK (IFE19_16070): molecular chaperone DnaK [K04043]
- groL (IFE19_17000): chaperonin GroEL [K04077; EC 5.6.1.7]
